Lipid A biosynthesis in Candidatus Nitrosocosmicus oleophilus MY3

Genome GCF_000802205.1 (Nitrososphaerota); 1 of 9 orthologous groups present.

- LpxD, UDP-3-O-[3-hydroxymyristoyl] glucosamine N-acyltransferase (COG1044; EC 2.3.1.191): NMY3_RS04265 (WP_196817689.1, 164 aa), NMY3_RS10655 (WP_196815839.1, 310 aa), NMY3_RS15205 (WP_196816655.1, 328 aa)
Not found in this genome: LpxA (COG1043), LpxC (COG0774), LpxB (COG0763), LpxK (COG1663), KdsA (COG2877), KdsB (COG1212), KdtA (COG1519), LpxP (COG1560)
